A KEGG organism pathway
Organism: Gloeomargaritales cyanobacterium VI4D9 (Prokaryotes > Bacteria > Cyanobacteriota > unclassified Gloeomargaritales)
Derived from the reference map by orthology, which does not show that the pathway is active here.
Only part of this genome's gene assignments is listed here.

Reactions:
- UDP-N-acetyl-alpha-D-glucosamine => UDP-3-O-(3-hydroxytetradecanoyl)-N-acetylglucosamine. (3R)-3-Hydroxytetradecanoyl-[acyl-carrier protein] + UDP-N-acetyl-alpha-D-glucosamine <=> Acyl-carrier protein + UDP-3-O-(3-hydroxytetradecanoyl)-N-acetylglucosamine (R04567, EC 2.3.1.129). Catalysed by UDP-N-acetylglucosamine acyltransferase: lpxA (LQF76_06120).
- UDP-3-O-(3-hydroxytetradecanoyl)-N-acetylglucosamine => UDP-3-O-(3-hydroxytetradecanoyl)-D-glucosamine. UDP-3-O-(3-hydroxytetradecanoyl)-N-acetylglucosamine + H2O <=> UDP-3-O-(3-hydroxytetradecanoyl)-D-glucosamine + Acetate (R04587, EC 3.5.1.108). Catalysed by UDP-3-O-[3-hydroxymyristoyl] N-acetylglucosamine deacetylase: lpxC (LQF76_13420).
- UDP-3-O-(3-hydroxytetradecanoyl)-D-glucosamine => UDP-2,3-bis(3-hydroxytetradecanoyl)glucosamine. UDP-3-O-(3-hydroxytetradecanoyl)-D-glucosamine + (3R)-3-Hydroxytetradecanoyl-[acyl-carrier protein] <=> UDP-2,3-bis(3-hydroxytetradecanoyl)glucosamine + Acyl-carrier protein (R04550, EC 2.3.1.191). Catalysed by UDP-3-O-[3-hydroxymyristoyl] glucosamine N-acyltransferase: lpxD (LQF76_11405).
- UDP-2,3-bis(3-hydroxytetradecanoyl)glucosamine + Lipid X => Lipid A disaccharide. UDP-2,3-bis(3-hydroxytetradecanoyl)glucosamine + Lipid X <=> UDP + Lipid A disaccharide (R04606, EC 2.4.1.182). Catalysed by lipid-A-disaccharide synthase: lpxB (LQF76_06115).

The pathway described above: Lipopolysaccharide biosynthesis - Gloeomargaritales cyanobacterium VI4D9
KEGG pathway gcy00540
Class: Metabolism > Glycan biosynthesis and metabolism
